A KEGG organism pathway
Organism: Apis cerana (Asiatic honeybee) (Eukaryotes > Animals > Insects > Hymenoptera)
Derived from the reference map by orthology, which does not show that the pathway is active here.

Interactions and regulation (reference wiring, genes placed by orthology):
* Acetylcholine activates mAChR-B/mAChR-A.
* L-Adrenaline/L-Noradrenaline activates 107995681 [ADRB3].
* Dopamine activates Dop1/Dop1R2/107993476 [DRD4].
* Calcitonin activates Dh31-R.
* 107998754 [LYPD6B] activates nAChRa9.
* N-Acetylaspartylglutamate activates Nmdar1 group (Nmdar1, Nmdar2, 107993874 [GRIN1], 108001687 [GRIN3A]).
* 4-Aminobutanoate activates Grd group (Grd, Lcch3, Rdl, 107993949 [GABRA]).
* Acetylcholine activates nAChRa9.
* Serotonin activates 5-HT1 group (5-HT1, 5-HT2A, 5-HT2B, 5-HT7).
* L-Glutamate activates GluRIB group (GluRIB, Nmdar1, Nmdar2, 107993874 [GRIN1], 108001687 [GRIN3A]).
* L-Aspartate activates GluRIB group.
* L-Cysteate activates GluRIB group.
* L-Homocysteic acid activates GluRIB group.
* Bombesin activates 108000184 [BRS3]/108000212 [BRS3].
* Prostaglandin E2 activates 107994263 [PTGER4].
* Porphyrin activates Tspo.
* L-Glutamate/L-Aspartate/L-Cysteate activates mGluR/108000225 [GRM4]/107996085 [GRM8].
* Adenosine activates 107998497 [ADORA1]/107997348 [ADORA2A].
* 4-Aminobutanoate activates GABA-B-R1/GABA-B-R2/GABA-B-R3.
* Progesterone activates MSBP.
* Progesterone activates MSBP.

Genes:
* mAChR-B (107996409): muscarinic acetylcholine receptor gar-2 [K04131]
* mAChR-A (107999991): muscarinic acetylcholine receptor DM1 [K04131]
* 107995681: uncharacterized protein LOC107995681 [K04143]
* Dop1 (108001046): dopamine receptor 1 isoform X2 [K04144]
* 107993476: dopamine D2-like receptor [K04147]
* Dop1R2 (107996358): dopamine receptor 2 [K04148]
* 5-HT1 (107997472): 5-hydroxytryptamine receptor [K04153]
* 5-HT2A (107998542): alpha-1D adrenergic receptor isoform X1 [K04157]
* 5-HT2B (107992884): uncharacterized protein LOC107992884 [K04157]
* 5-HT7 (107993453): 5-hydroxytryptamine receptor 1 [K04163]
* 108000184: neuropeptide CCHamide-2 receptor-like [K04170]
* 108000212: neuropeptide CCHamide-1 receptor isoform X1 [K04170]
* 107993233: cholecystokinin receptor type A-like isoform X1 [K04194]
* ETHR (108001634): growth hormone secretagogue receptor type 1 isoform X1 [K04284]
* 108002738: neuropeptides capa receptor-like [K05052]
* 108002927: neuropeptides capa receptor-like [K05052]
* 107995369: pyrokinin-1 receptor-like [K05052]
* 107995431: pyrokinin-1 receptor isoform X2 [K05052]
* SIFR (107992660): neuropeptide SIFamide receptor-like isoform X1 [K08375]
* CCAP-R (108000425): cardioacceleratory peptide receptor [K08376]
* 108002963: probable G-protein coupled receptor B0563.6 isoform X1 [K04211]
* 107998683: QRFP-like peptide receptor isoform X1 [K08378]
* 108002205: orexin receptor type 2-like isoform X2 [K04239]
* 107997408: tachykinin-like peptides receptor 99D [K04224]
* 108004363: trypsin-1-like [K01312; EC 3.4.21.4]
* 107998305: trypsin-1-like [K01312; EC 3.4.21.4]
* 107999566: trypsin-like [K01312; EC 3.4.21.4]
* 107993513: trypsin-7-like isoform X1 [K01312; EC 3.4.21.4]
* 107994263: prostaglandin E2 receptor EP2 subtype isoform X1 [K04261]
* 107998497: RYamide receptor-like isoform X2 [K04265]
* 107997348: adenosine receptor A2b [K04266]
* AkhR (107994681): LOW QUALITY PROTEIN: gonadotropin-releasing hormone II receptor [K04280]
* Crzr (108002975): gonadotropin-releasing hormone receptor [K04280]
* Dh31-R (107997720): calcitonin gene-related peptide type 1 receptor isoform X1 [K04577]
* Dh44-R1 (107998066): diuretic hormone receptor [K04578]
* 107996386: parathyroid hormone/parathyroid hormone-related peptide receptor-like isoform X1 [K04585]
* 108000572: secretin receptor [K04585]
* 107997775: secretin receptor-like isoform X1 [K04590]
* mGluR (107995814): metabotropic glutamate receptor [K04606]
* 108000225: metabotropic glutamate receptor 4-like [K04607]
* 107996085: metabotropic glutamate receptor 7-like isoform X1 [K04610]
* GABA-B-R1 (107997077): gamma-aminobutyric acid type B receptor subunit 1 isoform X2 [K04615]
* GABA-B-R2 (107998439): gamma-aminobutyric acid type B receptor subunit 2 isoform X1 [K04615]
* GABA-B-R3 (108000878): uncharacterized protein LOC108000878 isoform X1 [K04615]
* 107993874: glutamate [NMDA] receptor subunit 1 [K05208]
* Nmdar1 (107992915): glutamate [NMDA] receptor subunit 1 isoform X1 [K05208]
* Nmdar2 (107999443): glutamate receptor ionotropic, NMDA 2B isoform X3 [K05210]
* 108001687: uncharacterized protein LOC108001687 isoform X1 [K05213]
* 107993949: gamma-aminobutyric acid receptor alpha-like [K05175]
* Grd (107994929): gamma-aminobutyric acid receptor alpha-like isoform X1 [K05175]
* Lcch3 (107995555): gamma-aminobutyric acid receptor subunit beta-like [K05181]
* Rdl (107999294): gamma-aminobutyric acid receptor subunit beta isoform X1 [K05181]
* 107998754: uncharacterized protein LOC107998754 [K25368]
* nAChRa9 (107997509): neuronal acetylcholine receptor subunit alpha-7-like [K04804]
* GluRIB (107999292): glutamate receptor 1 isoform X2 [K05199]
* Tspo (107998130): translocator protein [K05770]
* MSBP (107994028): membrane-associated progesterone receptor component 1 [K17278]

The pathway described above: Neuroactive ligand-receptor interaction - Apis cerana (Asiatic honeybee)
KEGG pathway acer04080
Class: Environmental Information Processing > Signaling molecules and interaction
